Organism: Marinobacter gudaonensis. Proteins placed by automatic annotation (unreviewed entries).

Member: preQ1 synthase (EC 1.7.1.13). Genes: queF (SAMN04488073_0130, A0A1I6G7M1)
  7-aminomethyl-7-carbaguanine + 2 NADP(+) = 7-cyano-7-carbaguanine + 2 NADPH + 3 H(+) [RHEA:13409]
Member: tRNA-guanosine(34) preQ1 transglycosylase (EC 2.4.2.29). Genes: tgt (SAMN04488073_0147, A0A1I6G7P4)
  7-aminomethyl-7-carbaguanine + guanosine(34) in tRNA = 7-aminomethyl-7-carbaguanosine(34) in tRNA + guanine [RHEA:24104]
Member: S-adenosylmethionine:tRNA ribosyltransferase-isomerase (EC 2.4.99.17). Genes: queA (SAMN04488073_0146, A0A1I6G7M5)
  7-aminomethyl-7-carbaguanosine(34) in tRNA + S-adenosyl-L-methionine = epoxyqueuosine(34) in tRNA + adenine + L-methionine + 2 H(+) [RHEA:32155]
Member: epoxyqueuosine reductase (EC 1.17.99.6). Genes: queG (SAMN04488073_1054, A0A1I6GKX4)
  epoxyqueuosine(34) in tRNA + AH2 = queuosine(34) in tRNA + A + H2O [RHEA:32159]

Pathway: tRNA-queuosine biosynthesis (trna modification) in Marinobacter gudaonensis.
